# Amino acid metabolism > degradation > branched-chain amino acid > valine > 3-hydroxyisobutyrate dehydrogenase

Organism: Chlamydomonas reinhardtii
Source: MapMan bin assignment (PLAZA 5.0)

Genes assigned to this bin (1):
- CHLRE_14g630859v5 (uncharacterized protein)

Identifier: 4.2.7.6.1
Parent bin: Amino acid metabolism > degradation > branched-chain amino acid > valine
